Organism: Christiangramia sabulilitoris. Proteins placed by automatic annotation (unreviewed entries).

Sub-pathway: pyridoxine 5'-phosphate from D-erythrose 4-phosphate
Step 3 of 5: phosphoserine transaminase (EC 2.6.1.52). Genes: serC (FGM01_01530, A0A550I6L1)
  O-phospho-L-serine + 2-oxoglutarate = 3-phosphooxypyruvate + L-glutamate [RHEA:14329]
  4-(phosphooxy)-L-threonine + 2-oxoglutarate = (R)-3-hydroxy-2-oxo-4-phosphooxybutanoate + L-glutamate [RHEA:16573]
Step 5 of 5: pyridoxine 5'-phosphate synthase (EC 2.6.99.2). Genes: pdxJ (FGM01_11915, A0A550HZT8)
  3-amino-2-oxopropyl phosphate + 1-deoxy-D-xylulose 5-phosphate = pyridoxine 5'-phosphate + phosphate + 2 H2O + H(+) [RHEA:15265]

Pathway: pyridoxine 5'-phosphate biosynthesis (cofactor biosynthesis) in Christiangramia sabulilitoris.
